Organism: Schrenkiella parvula
Source: MapMan bin assignment (PLAZA 5.0)

Genes assigned to this bin (1):
- Sp3g29240

MapMan bin: Protein biosynthesis > mRNA quality control > NMD Nonsense-Mediated Decay > SMG1C protein kinase complex > kinase component SMG1
Identifier: 17.3.2.2.1
Parent bin: Protein biosynthesis > mRNA quality control > NMD Nonsense-Mediated Decay > SMG1C protein kinase complex
